Lyngbya_sp__PCC_8106_net_KBase_model (jackmeersman/ComputationalBiologyResearch): genome-scale metabolic model of Lyngbya sp. PCC 8106
File Lyngbya_sp_PCC_8106.xml in the GitHub repository jackmeersman/ComputationalBiologyResearch.

The model has 1319 reactions, 1423 metabolites and 899 genes. Metabolites by compartment: cytosol_0 1261, extracellular_0 162.
The model file names no subsystems; reactions are grouped by the subsystem or pathway that their identifiers have in BiGG, VMH, KEGG or MetaCyc, so a group may be only a fragment of its pathway.

Subsystems (reactions, genes):
- Reactions with no subsystem: 354, 320
- Transport: 96, 121
- Exchange and demand reactions: 83, 0
- Porphyrin and chlorophyll metabolism: 50, 48
- Purine metabolism: 49, 85
- Pyrimidine metabolism: 42, 42
- Fatty acid biosynthesis: 29, 20
- Arginine and proline metabolism: 26, 28
- Glycolysis / Gluconeogenesis: 22, 36
- Cysteine and methionine metabolism: 18, 25
- Phenylalanine, tyrosine and tryptophan biosynthesis: 18, 28
- Glycine, serine and threonine metabolism: 18, 28
- Folate biosynthesis: 17, 32
- Pentose phosphate pathway: 17, 22
- Alanine, aspartate and glutamate metabolism: 16, 24
- Amino sugar and nucleotide sugar metabolism: 16, 20
- Lipopolysaccharide biosynthesis: 16, 6
- Histidine metabolism: 15, 19
- Terpenoid backbone biosynthesis: 15, 15
- Nicotinate and nicotinamide metabolism: 14, 18
- Ubiquinone and other terpenoid-quinone biosynthesis: 14, 15
- Starch and sucrose metabolism: 12, 12
- Valine, leucine and isoleucine biosynthesis: 12, 9
- Glyoxylate and dicarboxylate metabolism: 12, 14
- Pantothenate and CoA biosynthesis: 11, 10
- Propanoate metabolism: 10, 9
- Biosynthesis of unsaturated fatty acids: 10, 1
- One carbon pool by folate: 10, 6
- Vitamin B6 metabolism: 9, 6
- Citrate cycle (TCA cycle): 9, 10
- Riboflavin metabolism: 9, 7
- Glycerophospholipid metabolism: 9, 9
- Pyruvate metabolism: 8, 12
- Naphthalene degradation: 8, 5
- Peptidoglycan biosynthesis: 7, 5
- Tryptophan metabolism: 7, 5
- Lysine biosynthesis: 7, 9
- Phenylalanine metabolism: 7, 7
- Glutathione metabolism: 6, 13
- Fructose and mannose metabolism: 6, 6
- Streptomycin biosynthesis: 6, 10
- Thiamine metabolism: 6, 6
- Anthocyanin biosynthesis: 6, 1
- Carbon fixation in photosynthetic organisms: 6, 9
- Pentose and glucuronate interconversions: 5, 7
- Carotenoid biosynthesis: 5, 4
- beta-Alanine metabolism: 5, 9
- Nitrogen metabolism: 5, 9
- Valine, leucine and isoleucine degradation: 5, 2
- Galactose metabolism: 5, 11
- Steroid biosynthesis: 5, 4
- Methane metabolism: 4, 6
- Primary bile acid biosynthesis: 4, 3
- Taurine and hypotaurine metabolism: 4, 7
- Phenylpropanoid biosynthesis: 4, 1
- Retinol metabolism: 4, 3
- D-Glutamine and D-glutamate metabolism: 4, 5
- Benzoate degradation: 4, 3
- Tyrosine metabolism: 4, 5
- Lysine degradation: 3, 2
- Limonene and pinene degradation: 3, 2
- Glycerolipid metabolism: 3, 6
- Inositol phosphate metabolism: 3, 2
- Geraniol degradation: 3, 1
- Drug metabolism - other enzymes: 3, 3
- Chloroalkane and chloroalkene degradation: 3, 36
- Drug metabolism - cytochrome P450: 3, 2
- glycerol-3-phosphate to cytochrome bo oxidase electron transfer: 2, 1
- Chlorocyclohexane and chlorobenzene degradation: 2, 1
- Phosphonate and phosphinate metabolism: 2, 2
- Ascorbate and aldarate metabolism: 2, 4
- Cyanoamino acid metabolism: 2, 3
- Isoquinoline alkaloid biosynthesis: 2, 2
- Ether lipid metabolism: 2, 1
- superpathway of chorismate metabolism: 2, 3
- Polycyclic aromatic hydrocarbon degradation: 2, 1
- Butanoate metabolism: 2, 5
- Lipid A-core biosynthesis (E. coli K-12): 2, 1
- sophoraflavanone G biosynthesis: 2, 2
- adenosylcobalamin biosynthesis II (aerobic): 2, 2
- D-Alanine metabolism: 2, 1
- aerobic respiration I (cytochrome c): 2, 7
- Zeatin biosynthesis: 2, 3
- long-chain fatty acid activation: 2, 4
- Biotin metabolism: 2, 2
- Flavone and flavonol biosynthesis: 1, 1
- superpathway of purines degradation in plants: 1, 2
- (aminomethyl)phosphonate degradation: 1, 1
- anaerobic aromatic compound degradation (Thauera aromatica): 1, 1
- iron reduction and absorption: 1, 4
- echinatin biosynthesis: 1, 1
- pyruvate fermentation to opines: 1, 1
- poly(ribitol phosphate) wall teichoic acid biosynthesis I (B. subtilis): 1, 2
- fructan biosynthesis: 1, 1
- citrate lyase activation: 1, 1
- Butirosin and neomycin biosynthesis: 1, 1
- catechol degradation to beta-ketoadipate: 1, 1
- Sphingolipid metabolism: 1, 1
- superpathway of phospholipid biosynthesis I (bacteria): 1, 2
- Clavulanic acid biosynthesis: 1, 1
- Synthesis and degradation of ketone bodies: 1, 1
- 1,3-propanediol biosynthesis (engineered): 1, 1
- Lipoic acid metabolism: 1, 1
- succinoglycan biosynthesis: 1, 3
- Indole alkaloid biosynthesis: 1, 1
- superoxide radicals degradation: 1, 1
- rubber biosynthesis: 1, 1
- Fatty Acid Degradation: 1, 2
- erythro-tetrahydrobiopterin biosynthesis I: 1, 1
- formaldehyde oxidation II (glutathione-dependent): 1, 1
- heterolactic fermentation: 1, 1
- superpathway of phospholipid biosynthesis II (plants): 1, 1
- ATP biosynthesis: 1, 6
- Penicillin and cephalosporin biosynthesis: 1, 1
- Caprolactam degradation: 1, 1
- 4-hydroxyphenylacetate degradation: 1, 1
- ophiobolin F biosynthesis: 1, 2
- Sulfur metabolism: 1, 1
- enterobacterial common antigen biosynthesis: 1, 2
- Fluorobenzoate degradation: 1, 1
- Selenocompound metabolism: 1, 1
- Metabolism of xenobiotics by cytochrome P450: 1, 2
- Glycosphingolipid biosynthesis - ganglio series: 1, 1
- L-lysine biosynthesis V: 1, 1
- Sesquiterpenoid and triterpenoid biosynthesis: 1, 1
- Carbon fixation pathways in prokaryotes: 1, 2
- Atrazine degradation: 1, 2
- arsenic detoxification (mammals): 1, 1
- Aminobenzoate degradation: 1, 11
- superpathway of histidine, purine, and pyrimidine biosynthesis: 1, 1
- sedoheptulose bisphosphate bypass: 1, 1
- pyruvate fermentation to ethanol II: 1, 1
- L-cysteine degradation III: 1, 1
- pentose phosphate pathway (oxidative branch) I: 1, 1
- Monoterpenoid biosynthesis: 1, 2
- 2'-deoxymugineic acid phytosiderophore biosynthesis: 1, 1
- L-isoleucine degradation I: 1, 0
- L-leucine degradation I: 1, 0
- D-arabinose degradation II: 1, 0

Biomass reaction GramNegativeBiomass auto biomass: 0.00309647 GSH + 0.00309647 Zn2+ + 0.00309647 Siroheme + 0.00309647 Ubiquinone-8 + 0.184355 L-Proline + 0.241799 L-Isoleucine + 0.219088 L-Glutamine + 0.0908319 UTP + 0.00309647 CoA + 0.00309647 K+ + 40.1102 ATP + 0.010648 Anteisoheptadecanoylcardiolipin (B. subtilis) + 0.200831 L-Aspartate + 0.00309647 10-Formyltetrahydrofolate + 0.285438 L-Lysine + DNA replication + 0.127801 L-Methionine + 0.00309647 ACP + 0.246697 L-Arginine + 0.0792636 L-Histidine + 0.0841036 CTP + 0.0761465 L-Cysteine + 0.00309647 Spermidine + 0.375389 L-Leucine + 0.00309647 Calomide + 0.00309647 Heme + 0.00309647 FAD + 0.010648 Dianteisoheptadecanoylphosphatidylglycerol + 0.010648 Stearoylcardiolipin (B. subtilis) + 0.0188719 dATP + RNA transcription + 0.00309647 Riboflavin + 0.120677 L-Tyrosine + 0.179456 L-Serine + 0.0131724 dGTP + 0.00309647 Mg + 0.00309647 2-Demethylmenaquinone 8 + 0.00309647 Putrescine + 0.154519 L-Phenylalanine + 0.00309647 Mn2+ + 0.00309647 S-Adenosyl-L-methionine + 0.010648 Diisoheptadecanoylphosphatidylglycerol + 0.00309647 Tetrahydrofolate + 0.00309647 NADP + 0.00309647 Cl- + 0.00309647 Ca2+ + 0.352233 L-Valine + 0.427934 L-Alanine + 0.00309647 TPP + 0.0188719 TTP + 0.00309647 Cu2+ + Protein biosynthesis + 0.00309647 NAD + 0.219088 L-Glutamate + 0.0250106 Peptidoglycan polymer (n subunits) + 0.211073 L-Threonine + 0.00309647 5-Methyltetrahydrofolate + 35.5403 H2O + 0.00309647 fe3 + 0.00309647 Menaquinone 8 + 0.010648 Diisoheptadecanoylphosphatidylethanolamine + 0.010648 Dianteisoheptadecanoylphosphatidylethanolamine + 0.010648 phosphatidylethanolamine dioctadecanoyl + 0.00309647 Pyridoxal phosphate + 0.00309647 Co2+ + 0.010648 Phosphatidylglycerol dioctadecanoyl + 0.135407 GTP + 0.50987 Glycine + 0.200831 L-Asparagine + 0.010648 Isoheptadecanoylcardiolipin (B. subtilis) + 0.0472019 L-Tryptophan + 0.0250106 Bactoprenyl diphosphate + 0.0250106 core oligosaccharide lipid A + 0.0131724 dCTP + 0.00309647 Fe2+ + 0.00309647 Sulfate => 40 H+ + 0.00309647 apo-ACP + 0.00309647 Cobinamide + 40 ADP + Biomass + 0.0250106 Peptidoglycan polymer (n-1 subunits) + 39.9969 Phosphate + 0.00309647 Dimethylbenzimidazole + 0.484607 PPi